Organism: Synechococcus lacustris str. Tous. Proteins placed by automatic annotation (unreviewed entries).

Sub-pathway: L-serine from 3-phospho-D-glycerate
Step 1 of 3: phosphoglycerate dehydrogenase (EC 1.1.1.95); 2-oxoglutarate reductase (EC 1.1.1.399). Genes: C7K08_02825 (A0A2P7EH05)
  (2R)-3-phosphoglycerate + NAD(+) = 3-phosphooxypyruvate + NADH + H(+) [RHEA:12641]
  (R)-2-hydroxyglutarate + NAD(+) = 2-oxoglutarate + NADH + H(+) [RHEA:49612]

Pathway: L-serine biosynthesis (amino-acid biosynthesis) in Synechococcus lacustris str. Tous.
